7-cyano-7-deazaguanine biosynthesis in Segniliparus rugosus ATCC BAA-974

Class: Purine metabolism. Proteins placed by automatic annotation (unreviewed entries).

Member: 6-carboxytetrahydropterin synthase (EC 4.1.2.50). Genes: HMPREF9336_00915 (E5XN45)
  7,8-dihydroneopterin 3'-triphosphate + H2O = 6-carboxy-5,6,7,8-tetrahydropterin + triphosphate + acetaldehyde + 2 H(+) [RHEA:27966]
